Organism: Brachypodium stacei
Source: PlantRegMap
Method: promoter motif matches that lie in conserved elements or pass the FunTFBS conservation filter

Targets with a functional binding site (FunTFBS) (15):
Brast01G094900 Brast01G141700 Brast01G334800 Brast02G059200 Brast02G301800 Brast03G096800 Brast03G278400 Brast05G212500 Brast07G110700 Brast08G075600 Brast08G168200 Brast08G192500 Brast10G086800 Brast10G109600 Brast10G155200

Targets with a motif in a conserved element (31):
Brast01G048800, Brast01G049400, Brast01G093500, Brast01G116500, Brast01G283800, Brast02G255100, Brast02G292100, Brast02G304300, Brast03G089100, Brast03G151300, Brast03G174700, Brast03G234400, Brast03G243400, Brast04G036200, Brast04G265000, Brast04G275100, Brast04G340200, Brast05G028500, Brast05G129400, Brast05G170000, Brast06G050500, Brast06G148300, Brast06G242800, Brast08G217000, Brast08G229800,
Brast09G065900, Brast09G192000, Brast09G208400, Brast10G023000, Brast10G114500, Brast10G123000

Regulon: Brast06G008700 targets
